Organism: Punica granatum
Source: MapMan bin assignment (PLAZA 5.0)

Genes assigned to this bin (11):
PGR004G1405, PGR142G0342, PGR004G1739, PGR102G0065, PGR031G3740, PGR102G1655, PGR042G1035, PGR031G0622, PGR031G2277, PGR102G1341, PGR119G1422

MapMan bin: Cell wall organisation > lignin > monolignol conjugation and polymerization > lignin laccase
Identifier: 21.6.2.2
Parent bin: Cell wall organisation > lignin > monolignol conjugation and polymerization
